A KEGG organism pathway
Organism: Fictibacillus arsenicus (Prokaryotes > Bacteria > Bacilli > Fictibacillus)
Genes are placed on KEGG's reference pathway by orthology. The organism may not use every step.

Reactions
5-Oxoproline => L-Glutamate. ATP + 5-Oxoproline + 2 H2O <=> ADP + Orthophosphate + L-Glutamate (R00251, EC 3.5.2.9). Catalysed by 5-oxoprolinase (ATP-hydrolysing) subunit A: ABE41_017895.
Glutathione => Glutathione disulfide. Hydrogen peroxide + 2 Glutathione <=> Glutathione disulfide + 2 H2O (R00274, EC 1.11.1.9). Catalysed by glutathione peroxidase: ABE41_020005.
Glutathione => Cys-Gly + L-Glutamate. Glutathione + H2O <=> Cys-Gly + L-Glutamate (R00494, EC 3.4.19.13). Catalysed by gamma-glutamyltranspeptidase / glutathione hydrolase: ABE41_018695.
Cys-Gly => Glycine + L-Cysteine. Cys-Gly + H2O <=> L-Cysteine + Glycine (R00899, EC 3.4.11.1). Catalysed by leucyl aminopeptidase: ABE41_015410.
Glutathione + L-Amino acid => (5-L-Glutamyl)-L-amino acid + Cys-Gly. Glutathione + L-Amino acid <=> Cys-Gly + (5-L-Glutamyl)-L-amino acid (R01262, EC 2.3.2.2). Catalysed by gamma-glutamyltranspeptidase / glutathione hydrolase: ABE41_018695.
R-S-Glutathione => R-S-Cysteinylglycine + L-Glutamate. R-S-Glutathione + H2O <=> R-S-Cysteinylglycine + L-Glutamate (R03916, EC 2.3.2.2). Catalysed by gamma-glutamyltranspeptidase / glutathione hydrolase: ABE41_018695.
R-S-Cysteinylglycine => S-Substituted L-cysteine + Glycine. R-S-Cysteinylglycine + H2O <=> S-Substituted L-cysteine + Glycine (R04951, EC 3.4.11.1). Catalysed by leucyl aminopeptidase: ABE41_015410.
NADP+ => NADPH. Isocitrate + NADP+ <=> 2-Oxoglutarate + CO2 + NADPH + H+ (R00267, EC 1.1.1.42). Catalysed by isocitrate dehydrogenase: ABE41_014300.
NADP+ => NADPH. 6-Phospho-D-gluconate + NADP+ <=> D-Ribulose 5-phosphate + CO2 + NADPH + H+ (R01528, EC 1.1.1.44). Catalysed by 6-phosphogluconate dehydrogenase: ABE41_007770, ABE41_017870.
NADP+ => NADPH. beta-D-Glucose 6-phosphate + NADP+ <=> D-Glucono-1,5-lactone 6-phosphate + NADPH + H+ (R02736, EC 1.1.1.363, 1.1.1.49). Catalysed by glucose-6-phosphate 1-dehydrogenase: ABE41_010635.
Putrescine => Spermidine. S-Adenosylmethioninamine + Putrescine <=> 5'-Methylthioadenosine + Spermidine (R01920, EC 2.5.1.16). Catalysed by spermidine synthase: ABE41_001745, ABE41_006925, ABE41_019505.
Cadaverine => Aminopropylcadaverine. S-Adenosylmethioninamine + Cadaverine <=> 5'-Methylthioadenosine + Aminopropylcadaverine (R08359, EC 2.5.1.16). Catalysed by spermidine synthase: ABE41_001745, ABE41_006925, ABE41_019505.

Name of this pathway: Glutathione metabolism - Fictibacillus arsenicus
KEGG pathway far00480
Class: Metabolism > Metabolism of other amino acids
